Unassigned in Lachnospiraceae nov ERR2230050
Subsystem of AGORA2 Lachnospiraceae nov ERR2230050, a genome-scale metabolic model of Lachnospiraceae nov ERR2230050, version 2.01. It holds 4 reactions and 7 genes.
Reactions are grouped by the subsystem they have in other AGORA2 strains.

reaction | equation | compartment | EC | gene rule | PMID
Oxaloacetate Decarboxylase | proton + Oxaloacetate -> Carbon dioxide + Pyruvate | cytoplasm | 1.1.1.38, 1.1.1.40, 4.1.1.-, 4.1.1.3 | ERR2230050.contigs.RAST.CDS.3367 or ERR2230050.contigs.RAST.CDS.4051 or ERR2230050.contigs.RAST.CDS.3366 | -
ATP:(R)-Glycerate 3-Phosphotransferase Ec:2.7.1.31 | ATP + D-glycerate -> 3-Phospho-D-glycerate + ADP + proton | cytoplasm | 2.7.1.31 | ERR2230050.contigs.RAST.CDS.1092 or ERR2230050.contigs.RAST.CDS.2363 or ERR2230050.contigs.RAST.CDS.2331 | -
Isocitrate:NADP+ Oxidoreductase (Decarboxylating) Ec:1.1.1.42 | Isocitrate + Nicotinamide adenine dinucleotide phosphate <-> oxalatosuccinate(3-) + proton + Nicotinamide adenine dinucleotide phosphate - reduced | cytoplasm | 1.1.1.42 | ERR2230050.contigs.RAST.CDS.5176 | -
Oxalosuccinate:NADP+ Oxidoreductase (Decarboxylating) Ec:1.1.1.42 | oxalatosuccinate(3-) + proton -> 2-Oxoglutarate + Carbon dioxide | cytoplasm | 1.1.1.42 | ERR2230050.contigs.RAST.CDS.5176 | -

Genes: ERR2230050.contigs.RAST.CDS.3367, ERR2230050.contigs.RAST.CDS.4051, ERR2230050.contigs.RAST.CDS.3366, ERR2230050.contigs.RAST.CDS.5176, ERR2230050.contigs.RAST.CDS.1092, ERR2230050.contigs.RAST.CDS.2363, ERR2230050.contigs.RAST.CDS.2331